A KEGG organism pathway
Organism: Halopseudomonas phragmitis (Prokaryotes > Bacteria > other Gammaproteobacteria > Halopseudomonas)
The steps and any description are KEGG's general ones. This genome's genes are matched to them by orthology.
Only part of this genome's gene assignments is listed here.

[Reactions]
- UDP-alpha-D-galactose <=> UDP-glucose. UDP-glucose <=> UDP-alpha-D-galactose (R00291, EC 5.1.3.2). Catalysed by UDP-glucose 4-epimerase: BVH74_03960, BVH74_11275.
- D-Tagatose 6-phosphate <=> D-Tagatose 1,6-bisphosphate. D-Tagatose 6-phosphate + ATP <=> D-Tagatose 1,6-bisphosphate + ADP (R03236, EC 2.7.1.11). Catalysed by ATP-dependent phosphofructokinase / diphosphate-dependent phosphofructokinase: BVH74_09090.
- D-Glucose 1-phosphate <=> alpha-D-Glucose 6-phosphate (R00959, EC 5.4.2.2). Catalysed by phosphomannomutase / phosphoglucomutase: BVH74_05315.

This pathway is Galactose metabolism - Halopseudomonas phragmitis.
KEGG pathway ppha00052
Class: Metabolism > Carbohydrate metabolism
